Carbon fixation pathways in prokaryotes - Piscibacter tructae 9N8
KEGG pathway ptra00720
Organism: Piscibacter tructae 9N8
The steps and any description are KEGG's general ones. This genome's genes are matched to them by orthology.
Only part of this genome's gene assignments is listed here.
Class: Metabolism > Energy metabolism

[Reactions]
- Acetyl-CoA <=> Acetyl phosphate. Acetyl-CoA + Orthophosphate <=> CoA + Acetyl phosphate (R00230, EC 2.3.1.8). Catalysed by putative phosphotransacetylase: F9N8_06990.
